Pentose and glucuronate interconversions in Roseburia inulinivorans ERR1022293
Subsystem of AGORA2 Roseburia inulinivorans ERR1022293, a genome-scale metabolic model of Roseburia inulinivorans ERR1022293, version 2.01. It holds 7 reactions and 9 genes.

1. glucuronate isomerase (D-glucuronate) (GUI1), EC 5.3.1.12
   D-glucuronate ⇌ D-Fructuronate  (cytosol)
   Genes: ERR1022293.contigs.RAST.CDS.1924 or ERR1022293.contigs.RAST.CDS.401
   MetaNetX MNXR2849

2. Mannonate oxidoreductase (MANAO), EC 1.1.1.57
   D-Mannonate + NAD+ ⇌ D-Fructuronate + H+ + NADH  (cytosol)
   Genes: ERR1022293.contigs.RAST.CDS.3100 or ERR1022293.contigs.RAST.CDS.2954
   MetaNetX MNXR3421

3. glucuronate isomerase (D-galacturonate) (GUI2), EC 5.3.1.12
   D-Galacturonate ⇌ D-Tagaturonate  (cytosol)
   Genes: ERR1022293.contigs.RAST.CDS.1924 or ERR1022293.contigs.RAST.CDS.401
   MetaNetX MNXR84894

4. D-mannonate hydrolyase (MNNH), EC 4.2.1.8
   D-Mannonate → 2-Dehydro-3-deoxy-D-gluconate + H2O  (cytosol)
   Genes: ERR1022293.contigs.RAST.CDS.2953 or ERR1022293.contigs.RAST.CDS.3101
   MetaNetX MNXR3617

5. 2-dehydro-3-deoxygluconokinase (DDGLK), EC 2.7.1.178, 2.7.1.45
   2-Dehydro-3-deoxy-D-gluconate + ATP → 2-Dehydro-3-deoxy-D-gluconate 6-phosphate + ADP + H+  (cytosol)
   Genes: ERR1022293.contigs.RAST.CDS.1039 or ERR1022293.contigs.RAST.CDS.1038

6. Rhamnulokinase (RMK2), EC 2.7.1.5
   ATP + L-xylulose ⇌ ADP + H+ + L-Xylulose 1-phosphate  (cytosol)
   Genes: ERR1022293.contigs.RAST.CDS.1353
   MetaNetX MNXR73818

7. xylose isomerase (XYLI1), EC 5.3.1.5
   aldehydo-D-xylose ⇌ D-xylulose  (cytosol)
   MetaNetX MNXR93714